Organism: Solanum tuberosum
Source: MapMan bin assignment (Mercator4 v7, UniTato)

Genes assigned to this bin (2):
- PGSC0003DMG401002397
- Soltu.DM.12G025670

MapMan bin: Protein biosynthesis > ribosome biogenesis > small ribosomal subunit (SSU) > SSU proteome > component *(eS30)
Identifier: 17.1.3.1.31
Parent bin: Protein biosynthesis > ribosome biogenesis > small ribosomal subunit (SSU) > SSU proteome
